Prephenate biosynthesis in Luteimonas gilva

Class: Metabolic intermediate biosynthesis. Proteins placed by automatic annotation (unreviewed entries).

Sub-pathway: prephenate from chorismate
Step 1 of 1: chorismate mutase (EC 5.4.99.5); prephenate dehydratase (EC 4.2.1.51). Genes: pheA (FCE95_03500, A0A4U5JV09)
  chorismate = prephenate [RHEA:13897]
  prephenate + H(+) = 3-phenylpyruvate + CO2 + H2O [RHEA:21648]
